Lipoprotein biosynthesis (N-acyl transfer) in Neorickettsia risticii str. Illinois

Class: Protein modification. Proteins placed by automatic annotation (unreviewed entries).

Member: apolipoprotein N-acyltransferase (EC 2.3.1.269). Genes: lnt (NRI_0470, C6V4Y5)
  N-terminal S-1,2-diacyl-sn-glyceryl-L-cysteinyl-[lipoprotein] + a glycerophospholipid = N-acyl-S-1,2-diacyl-sn-glyceryl-L-cysteinyl-[lipoprotein] + a 2-acyl-sn-glycero-3-phospholipid + H(+) [RHEA:48228]
